Xylan Metabolism in Aliifodinibius roseus DSM 21986
Subsystem of EMBL GEMs Aliifodinibius roseus DSM 21986, a genome-scale metabolic model of Aliifodinibius roseus DSM 21986. It holds 6 reactions and 3 genes.
The model file names no subsystems; reactions are grouped by the subsystem or pathway that their identifiers have in BiGG, VMH, KEGG or MetaCyc, so a group may be only a fragment of its pathway.

reaction | equation | compartment | EC | gene rule | PMID
GLCURS1: Alpha-glucuronidase, de-branching xylan | H2O + Xylan (4 backbone units, 1 glcur side chain) <-> D-Glucuronate + Xylotetraose | cytosol | - | WP_084087926.1 | -
XYLOS1: Exo-xylosidase | 3 H2O + Xylotetraose <-> 4 D-Xylose | cytosol | - | WP_084087929.1 | -
XYLOS2: Exo-xylosidase | 2 H2O + Xylotriose <-> 3 D-Xylose | cytosol | - | WP_084087929.1 | -
XYLOS3: Exo-xylosidase | H2O + Xylobiose <-> 2 D-Xylose | cytosol | - | WP_084087929.1 | -
XYL2e: Xylanase (endo-acting) (extracellular) | H2O + Xylan (12 backbone units, 3 glcur side chain) -> Xylan (4 backbone units, 1 glcur side chain) + Xylan (8 backbone units, 2 glcur side chain) | extracellular space | - | WP_073067153.1 | -
XYLe: Xylanase (endo-acting) (extracellular) | H2O + Xylan (8 backbone units, 2 glcur side chain) -> 2 Xylan (4 backbone units, 1 glcur side chain) | extracellular space | - | WP_073067153.1 | -